Pathway: Steroid degradation - Pseudonocardia dioxanivorans
KEGG pathway pdx00984
Organism: Pseudonocardia dioxanivorans (Prokaryotes > Bacteria > Actinomycetota > Pseudonocardia)
Derived from the reference map by orthology, which does not show that the pathway is active here.
Class: Metabolism > Xenobiotics biodegradation and metabolism

[Reactions]
Androstenedione => Androsta-1,4-diene-3,17-dione. Androstenedione + Acceptor <=> Androsta-1,4-diene-3,17-dione + Reduced acceptor (R09884, EC 1.3.99.4). Catalysed by 3-oxosteroid 1-dehydrogenase: Psed_2567.
3-Hydroxy-9,10-secoandrosta-1,3,5(10)-triene-9,17-dione => 3,4-Dihydroxy-9,10-secoandrosta-1,3,5(10)-triene-9,17-dione. 3-Hydroxy-9,10-secoandrosta-1,3,5(10)-triene-9,17-dione + Reduced FMN + Oxygen <=> 3,4-Dihydroxy-9,10-secoandrosta-1,3,5(10)-triene-9,17-dione + FMN + H2O (R09819, EC 1.14.14.12). Catalysed by 3-hydroxy-9,10-secoandrosta-1,3,5(10)-triene-9,17-dione monooxygenase reductase component: Psed_2229, Psed_2976.
